RNA polymerase - Priestia koreensis
KEGG pathway pks03020
Organism: Priestia koreensis (Prokaryotes > Bacteria > Bacilli > Priestia)
Derived from the reference map by orthology, which does not show that the pathway is active here.
Class: Genetic Information Processing > Transcription

[Genes]
rpoB (IE339_00655): DNA-directed RNA polymerase subunit beta [K03043; EC 2.7.7.6]
rpoC (IE339_00660): DNA-directed RNA polymerase subunit beta' [K03046; EC 2.7.7.6]
IE339_00830: DNA-directed RNA polymerase subunit alpha [K03040; EC 2.7.7.6]
IE339_17470: DNA-directed RNA polymerase subunit omega [K03060; EC 2.7.7.6]
rpoE (IE339_22890): DNA-directed RNA polymerase subunit delta [K03048]
